Organism: Rhodobaca barguzinensis alga05, genome GCF_001870665.2 (Alphaproteobacteria); 4 of 10 orthologous groups of one pathway present.

- AcoB, Pyruvate/2-oxoglutarate/acetoin dehydrogenase complex, dehydrogenase (E1) component, beta subunit (COG0022; EC 1.2.4.1): BG454_RS12630 (WP_071481055.1, 459 aa), BG454_RS18910 (WP_071479819.1, 331 aa)
- AceF, Pyruvate/2-oxoglutarate dehydrogenase complex, dihydrolipoamide acyltransferase (E2) component (COG0508; EC 2.3.1.12): BG454_RS02535 (WP_071479822.1, 292 aa), BG454_RS02545 (WP_071479820.1, 434 aa), BG454_RS09575 (WP_071480566.1, 500 aa), BG454_RS12630 (WP_071481055.1, 459 aa), BG454_RS12635 (WP_071481056.1, 433 aa)
- PorG, Pyruvate:ferredoxin oxidoreductase or related 2-oxoacid:ferredoxin oxidoreductase, gamma subunit (COG1014; EC 1.2.7.1): BG454_RS15135 (WP_071482269.1, 1138 aa)
- AcoA, TPP-dependent pyruvate or acetoin dehydrogenase subunit alpha (COG1071; EC 1.2.4.1): BG454_RS12625 (WP_071481054.1, 329 aa), BG454_RS18915 (WP_071479818.1, 325 aa)
Not found in this genome: PorA (COG0674), PorB (COG1013), PorD (COG1144), PflD (COG1882), AceE (COG2609), PDC1 (COG3961)

Pathway or system: Pyruvate oxidation.
